# Arabinogalactan biosynthesis - Mycobacterium - Brevibacterium flavum
KEGG pathway bfv00572
Organism: Brevibacterium flavum (Prokaryotes > Bacteria > Actinomycetota > Corynebacterium)
The steps and any description are KEGG's general ones. This genome's genes are matched to them by orthology.
Class: Metabolism > Glycan biosynthesis and metabolism

Just like lipoarabinomannan (map00571), arabinogalactan (AG) is a major heteropolysaccharide found on the mycobacterium cell wall. AG consists of a linear galactan chain of galactofuranosyl (Galf) residues covalently connected to peptidoglycan (PG), with branches of three similar arabinan chains comprising arabinofuranosyl (Araf) residues. The non-reducing ends of arabinans are often covalently attached to the long fatty acids of mycolic acids. Thus, the covalently linked network of PG and mycolylated AG, termed the mycolyl-arabinogalactan-peptidoglycan (mAGP) complex, forms an exceptionally robust cell wall and provides a permeability barrier to antibiotics.

Galactofuranan biosynthesis, decaprenyl phosphate + UDP-GlcNAc (+ dTDP-Rha/UDP-Galf) => GL-5 (module M00888, complete in this genome):
(1) Decaprenol phosphate + UDP-N-acetyl-D-glucosamine => GlcNAc-pyrophosphoryldecaprenol. UDP-N-acetyl-D-glucosamine + Decaprenol phosphate <=> UMP + GlcNAc-pyrophosphoryldecaprenol (R12075, EC 2.7.8.35). Catalysed by UDP-GlcNAc:undecaprenyl-phosphate/decaprenyl-phosphate GlcNAc-1-phosphate transferase: C628_06505.
(2) GlcNAc-pyrophosphoryldecaprenol + dTDP-L-rhamnose => Rhamnosyl-N-acetyl-glucosaminyl-decaprenyl diphosphate. dTDP-L-rhamnose + GlcNAc-pyrophosphoryldecaprenol <=> dTDP + Rhamnosyl-N-acetyl-glucosaminyl-decaprenyl diphosphate (R12077, EC 2.4.1.289). Catalysed by N-acetylglucosaminyl-diphospho-decaprenol L-rhamnosyltransferase: C628_04135.
(3) Rhamnosyl-N-acetyl-glucosaminyl-decaprenyl diphosphate + UDP-alpha-D-galactofuranose => Glycolipid 3. UDP-alpha-D-galactofuranose + Rhamnosyl-N-acetyl-glucosaminyl-decaprenyl diphosphate <=> UDP + Glycolipid 3 (R12078, EC 2.4.1.287). Catalysed by rhamnopyranosyl-N-acetylglucosaminyl-diphospho-decaprenol beta-1,3/1,4-galactofuranosyltransferase: C628_01175.
(4) Glycolipid 3 => Glycolipid 4. UDP-alpha-D-galactofuranose + Glycolipid 3 <=> UDP + Glycolipid 4 (R12079, EC 2.4.1.287). Catalysed by rhamnopyranosyl-N-acetylglucosaminyl-diphospho-decaprenol beta-1,3/1,4-galactofuranosyltransferase: C628_01175.
(5) Glycolipid 4 => Glycolipid 5. UDP-alpha-D-galactofuranose + Glycolipid 4 <=> UDP + Glycolipid 5 (R12080, EC 2.4.1.288). Catalysed by galactofuranosylgalactofuranosylrhamnosyl-N-acetylglucosaminyl-diphospho-decaprenol beta-1,5/1,6-galactofuranosyltransferase: C628_14330.

Further reactions:
* AGP + Trehalose monomycolate => mAGP. Trehalose monomycolate + AGP <=> alpha,alpha-Trehalose + mAGP (R13278, EC 2.3.1.-). Catalysed by diacylglycerol O-acyltransferase / trehalose O-mycolyltransferase / mycolyltransferase Ag85: C628_14310.

Other genes on the map:
* C628_01125: arabinofuranosyl transferase A [K13686; EC 2.4.2.46]
* C628_14315: hypothetical protein [K13687; EC 2.4.2.-]
* C628_09120: hypothetical protein [K16647; EC 2.4.2.47]
* C628_14200: hypothetical protein [K16648; EC 2.4.2.-]
* C628_04130: hypothetical protein [K27775]

Modules complete in this genome:
* Galactofuranan biosynthesis, decaprenyl phosphate + UDP-GlcNAc (+ dTDP-Rha/UDP-Galf) => GL-5 (M00888)
